Coenzyme metabolism > chlorophyll metabolism > chlorophyll biosynthesis > chlorophyllide a oxygenase (CAO)
Schrenkiella parvula, MapMan bin assignment (PLAZA 5.0)

Identifier: 7.13.1.6
Parent bin: Coenzyme metabolism > chlorophyll metabolism > chlorophyll biosynthesis

Genes assigned to this bin (1):
- Sp1g33540
